Pathway: Lipopolysaccharide biosynthesis - Pseudoxanthomonas daejeonensis
KEGG pathway pdd00540
Organism: Pseudoxanthomonas daejeonensis (Prokaryotes > Bacteria > other Gammaproteobacteria > Pseudoxanthomonas)
The steps and any description are KEGG's general ones. This genome's genes are matched to them by orthology.
Only part of this genome's gene assignments is listed here.
Class: Metabolism > Glycan biosynthesis and metabolism

[KDO2-lipid A biosynthesis, Raetz pathway, LpxL-LpxM type (module M00060, partly present)]
(1) UDP-N-acetyl-alpha-D-glucosamine => UDP-3-O-(3-hydroxytetradecanoyl)-N-acetylglucosamine. (3R)-3-Hydroxytetradecanoyl-[acyl-carrier protein] + UDP-N-acetyl-alpha-D-glucosamine <=> Acyl-carrier protein + UDP-3-O-(3-hydroxytetradecanoyl)-N-acetylglucosamine (R04567, EC 2.3.1.129). Catalysed by UDP-N-acetylglucosamine acyltransferase: lpxA (MNQ95_10820).
(2) UDP-3-O-(3-hydroxytetradecanoyl)-N-acetylglucosamine => UDP-3-O-(3-hydroxytetradecanoyl)-D-glucosamine. UDP-3-O-(3-hydroxytetradecanoyl)-N-acetylglucosamine + H2O <=> UDP-3-O-(3-hydroxytetradecanoyl)-D-glucosamine + Acetate (R04587, EC 3.5.1.108). Catalysed by UDP-3-O-[3-hydroxymyristoyl] N-acetylglucosamine deacetylase: lpxC (MNQ95_10145).
(3) UDP-3-O-(3-hydroxytetradecanoyl)-D-glucosamine => UDP-2,3-bis(3-hydroxytetradecanoyl)glucosamine. UDP-3-O-(3-hydroxytetradecanoyl)-D-glucosamine + (3R)-3-Hydroxytetradecanoyl-[acyl-carrier protein] <=> UDP-2,3-bis(3-hydroxytetradecanoyl)glucosamine + Acyl-carrier protein (R04550, EC 2.3.1.191). Catalysed by UDP-3-O-[3-hydroxymyristoyl] glucosamine N-acyltransferase: lpxD (MNQ95_10830).
(4) UDP-2,3-bis(3-hydroxytetradecanoyl)glucosamine => Lipid X. UDP-2,3-bis(3-hydroxytetradecanoyl)glucosamine + H2O <=> UMP + Lipid X (R04549, EC 3.6.1.54). Catalysed by UDP-2,3-diacylglucosamine hydrolase: lpxH (MNQ95_02225).
(5) UDP-2,3-bis(3-hydroxytetradecanoyl)glucosamine + Lipid X => Lipid A disaccharide. UDP-2,3-bis(3-hydroxytetradecanoyl)glucosamine + Lipid X <=> UDP + Lipid A disaccharide (R04606, EC 2.4.1.182). Catalysed by lipid-A-disaccharide synthase: lpxB (MNQ95_10815).
(6) Lipid A disaccharide => 2,3,2'3'-Tetrakis(3-hydroxytetradecanoyl)-D-glucosaminyl-1,6-beta-D-glucosamine 1,4'-bisphosphate. ATP + Lipid A disaccharide <=> ADP + 2,3,2'3'-Tetrakis(3-hydroxytetradecanoyl)-D-glucosaminyl-1,6-beta-D-glucosamine 1,4'-bisphosphate (R04657, EC 2.7.1.130). Catalysed by tetraacyldisaccharide 4'-kinase: lpxK (MNQ95_15505).
(7) 2,3,2'3'-Tetrakis(3-hydroxytetradecanoyl)-D-glucosaminyl-1,6-beta-D-glucosamine 1,4'-bisphosphate => 3-Deoxy-D-manno-octulosonyl-lipid IV(A). 2,3,2'3'-Tetrakis(3-hydroxytetradecanoyl)-D-glucosaminyl-1,6-beta-D-glucosamine 1,4'-bisphosphate + CMP-3-deoxy-D-manno-octulosonate <=> 3-Deoxy-D-manno-octulosonyl-lipid IV(A) + CMP (R04658, EC 2.4.99.12). Catalysed by 3-deoxy-D-manno-octulosonic-acid transferase: waaA (MNQ95_03960).
(8) 3-Deoxy-D-manno-octulosonyl-lipid IV(A) => KDO2-lipid IVA. 3-Deoxy-D-manno-octulosonyl-lipid IV(A) + CMP-3-deoxy-D-manno-octulosonate <=> KDO2-lipid IVA + CMP (R05074, EC 2.4.99.13). Catalysed by 3-deoxy-D-manno-octulosonic-acid transferase: waaA.
(9) KDO2-lipid IVA => Lauroyl-KDO2-lipid IV(A). Dodecanoyl-[acyl-carrier protein] + KDO2-lipid IVA <=> Lauroyl-KDO2-lipid IV(A) + Acyl-carrier protein (R05146, EC 2.3.1.241). Catalysed by Kdo2-lipid IVA lauroyltransferase/acyltransferase: MNQ95_03965, MNQ95_07430.
(10) Lauroyl-KDO2-lipid IV(A) => KDO2-lipid A. Reaction R05075.

[Further reactions]
- 1-Dephospho-KDO2-lipid A => 1-PEtN-KDO2-lipid A. Phosphatidylethanolamine + 1-Dephospho-KDO2-lipid A <=> Diacylglycerol + 1-PEtN-KDO2-lipid A (R12202, EC 2.7.8.43). Catalysed by lipid A ethanolaminephosphotransferase: MNQ95_01765.
- 3-Deoxy-D-manno-octulosonyl-lipid IV(A) => 4-O-Phospho-alpha-Kdo-(2->6)-lipid IVA. 3-Deoxy-D-manno-octulosonyl-lipid IV(A) + ATP <=> 4-O-Phospho-alpha-Kdo-(2->6)-lipid IVA + ADP (R09767, EC 2.7.1.166). Catalysed by 3-deoxy-D-manno-octulosonic acid kinase: MNQ95_01205.
- KDO2-lipid A => KDO2-lipid A 1-(2-aminoethyl diphosphate). Phosphatidylethanolamine + KDO2-lipid A <=> Diacylglycerol + KDO2-lipid A 1-(2-aminoethyl diphosphate) (R11555, EC 2.7.8.43). Catalysed by lipid A ethanolaminephosphotransferase: MNQ95_01765.
- KDO2-lipid A 1-(2-aminoethyl diphosphate) => KDO2-lipid A 1,4'-bis(2-aminoethyl diphosphate). Phosphatidylethanolamine + KDO2-lipid A 1-(2-aminoethyl diphosphate) <=> Diacylglycerol + KDO2-lipid A 1,4'-bis(2-aminoethyl diphosphate) (R11557, EC 2.7.8.43). Catalysed by lipid A ethanolaminephosphotransferase: MNQ95_01765.
- Octadecanoyl-[acyl-carrier protein] + H. pylori KDO2-lipid IVA <=> Stearoyl-KDO2-lipid IVA + Acyl-carrier protein (R12193, EC 2.3.1.-). Catalysed by Kdo2-lipid IVA lauroyltransferase/acyltransferase: MNQ95_03965, MNQ95_07430.
- 3-Deoxy-D-manno-octulosonyl-lipid IV(A) + CMP-3-deoxy-D-manno-octulosonate <=> Di[3-deoxy-D-manno-octulosonyl]-lipid IV(A) + CMP (R06285, EC 2.4.99.13). Catalysed by 3-deoxy-D-manno-octulosonic-acid transferase: waaA.

[Other genes on the map]
- MNQ95_05180: O-antigen ligase family protein [K02847; EC 2.4.99.26]
